Vibrio cyclitrophicus 10N.286.55.C4
===================================

Carbohydrate-active enzymes of this genome, by CAZy family (locus or protein name [GenBank protein]).
Taxonomy ID: 47951
Lineage: cellular organisms; Bacteria; Pseudomonadati; Pseudomonadota; Gammaproteobacteria; Vibrionales; Vibrionaceae; Vibrio
Glycoside Hydrolases (GH) in 38 proteins; GlycosylTransferases (GT) in 32 proteins; Polysaccharide Lyases (PL) in 11 proteins; Carbohydrate Esterases (CE) in 3 proteins; Auxiliary Activitys (AA) in 1 proteins; Carbohydrate-Binding Modules (CBM) in 16 proteins

GH1 (2): BCV36_20320 [XNH10391.1]; BCV36_21580 [XNH10632.1]
GH2 (1): BCV36_10190 [XNH07860.1]
GH3 (1): BCV36_01120 (NagZ) [XNH08897.1]
GH9 (1): BCV36_10665 [XNH07952.1]
GH13 (5): BCV36_19995 [XNH10326.1]; BCV36_19245 [XNH10182.1]; BCV36_13390 [XNH08413.1]; BCV36_09910 (TreC) [XNH07806.1]; BCV36_18650 [XNH11452.1]
GH18+CBM5 (1): BCV36_21405 [XNH10600.1]
GH18+CBM5+CBM73 (1): BCV36_05365 [XNH09674.1]
GH20 (2): BCV36_02340 [XNH09106.1]; BCV36_10675 [XNH07954.1]
GH23 (4): BCV36_01150 (SltY) [XNH08903.1]; BCV36_01840 (MltF) [XNH09030.1]; BCV36_01180 [XNH08909.1]; BCV36_11375 (MltC) [XNH08079.1]
GH23+CBM50+CBM50+CBM50 (1): BCV36_09685 [XNH07762.1]
GH24 (1): BCV36_07200 [XNH07287.1]
GH32 (1): BCV36_21905 [XNH10697.1]
GH36 (1): BCV36_10225 [XNH07867.1]
GH38 (1): BCV36_17755 (MngB) [XNH11287.1]
GH73 (1): BCV36_02555 (FlgJ) [XNH09147.1]
GH77 (1): BCV36_19890 (MalQ) [XNH10307.1]
GH94 (2): BCV36_10680 [XNH07955.1]; BCV36_21590 [XNH10634.1]
GH102 (1): BCV36_01925 (MltA) [XNH09044.1]
GH103 (1): BCV36_09095 [XNH07644.1]
GH116 (1): BCV36_21600 [XNH10636.1]
GHnc (2): BCV36_10910 [XNH07999.1]; BCV36_06170 [XNH09827.1]
GT1 (1): BCV36_00425 [XNH08764.1]
GT2 (9): BCV36_02415 [XNH09121.1]; BCV36_10250 [XNH07872.1]; BCV36_14315 [XNH08578.1]; BCV36_04320 [XNH09479.1]; BCV36_05885 [XNH09770.1]; BCV36_14390 [XNH08593.1]; BCV36_14445 [XNH08604.1]; BCV36_03260 [XNH09276.1]; BCV36_07910 [XNH07423.1]
GT4 (7): BCV36_05890 [XNH09771.1]; BCV36_03255 [XNH09275.1]; BCV36_14330 [XNH08581.1]; BCV36_14410 [XNH08597.1]; BCV36_14400 [XNH08595.1]; BCV36_14320 [XNH08579.1]; BCV36_05915 [XNH09776.1]
GT5 (1): BCV36_08185 (GlgA) [XNH07474.1]
GT9 (1): BCV36_14295 [XNH08574.1]
GT19 (1): BCV36_09730 (LpxB) [XNH07771.1]
GT28 (1): BCV36_00750 (MurG) [XNH08825.1]
GT30 (1): BCV36_14305 (WaaA) [XNH08576.1]
GT35 (1): BCV36_19895 [XNH10308.1]
GT51 (2): BCV36_10730 (MrcB) [XNH07965.1]; BCV36_12235 [XNH08221.1]
GT100 (1): BCV36_14325 [XNH08580.1]
GT119 (2): BCV36_00745 (FtsW) [XNH08824.1]; BCV36_02080 (RodA) [XNH09074.1]
GT121 (2): BCV36_05910 [XNH09775.1]; BCV36_14335 [XNH08582.1]
GTnc (2): BCV36_17380 [XNH11227.1]; BCV36_05900 [XNH09773.1]
PL6 (1): BCV36_06795 [XNH09943.1]
PL7 (4): BCV36_01780 [XNH09019.1]; BCV36_17780 [XNH11292.1]; BCV36_06850 [XNH09954.1]; BCV36_16655 [XNH11092.1]
PL7+PL7 (1): BCV36_06870 [XNH09958.1]
PL15 (1): BCV36_06885 [XNH09960.1]
PL17 (3): BCV36_19520 [XNH10237.1]; BCV36_06945 [XNH09972.1]; BCV36_06950 [XNH09973.1]
CE4 (1): BCV36_21750 (PuuE) [XNH10666.1]
CE9 (1): BCV36_09315 (NagA) [XNH07688.1]
CE11 (1): BCV36_00775 (LpxC) [XNH08830.1]
AA10+CBM5 (1): BCV36_05195 [XNH10036.1]
CBM4+GH9 (1): BCV36_18195 [XNH11367.1]
CBM5+GH18+CBM5 (1): BCV36_18080 [XNH11349.1]
CBM5+GH19 (1): BCV36_01560 [XNH08977.1]
CBM32+PL7 (1): BCV36_06865 [XNH09957.1]
CBM41+CBM48+GH13 (1): BCV36_20000 (PulA) [XNH10327.1]
CBM48+GH13 (2): BCV36_19885 (GlgB) [XNH10306.1]; BCV36_20015 (GlgX) [XNH10330.1]
CBM50 (2): BCV36_11035 (NlpD) [XNH08014.1]; BCV36_13655 [XNH08465.1]
CBM50+CBM50+CBM50 (1): BCV36_14860 [XNH08665.1]